# Redox homeostasis > ascorbate-based redox regulation > ascorbate metabolism > L-galactose biosynthesis pathway > L-galactono-1,4-lactone dehydrogenase (GLDH)

Organism: Panicum hallii
Source: MapMan bin assignment (PLAZA 5.0)

Genes assigned to this bin (2):
- Pahal.3G023000
- Pahal.8G026550

Identifier: 10.5.6.1.8
Parent bin: Redox homeostasis > ascorbate-based redox regulation > ascorbate metabolism > L-galactose biosynthesis pathway
